Clusters of the STRING functional association network
Organism: Strongylocentrotus purpuratus

Vasopressin receptor activity, and Neurohypophysial hormones: W4XEN6_STRPU, W4XTZ7_STRPU, W4Y2V6_STRPU, W4YR81_STRPU, W4YZL0_STRPU, W4YZL1_STRPU, W4Z3I5_STRPU, W4ZCX5_STRPU, W4ZJ40_STRPU, W4ZL32_STRPU, W4ZLA5_STRPU
Neurohypophysial hormones, and Vasopressin receptor activity: W4XEN6_STRPU, W4XTZ7_STRPU, W4YZL1_STRPU, W4ZJ40_STRPU, W4ZLA5_STRPU
Dopamine receptor signaling pathway, and Response to nematode: W4Y2V6_STRPU, W4YR81_STRPU, W4YZL0_STRPU, W4Z3I5_STRPU, W4ZL32_STRPU
Peptide hormone binding, and Dipeptidyl peptidase IV (DPP IV) N-terminal region: gpb5, W4XLF0_STRPU, W4Y0V2_STRPU, W4Y8L4_STRPU, W4Y8L5_STRPU, W4YJF3_STRPU, W4YJF4_STRPU, W4YR79_STRPU, W4Z8V1_STRPU, W4ZB78_STRPU, W4ZDY4_STRPU, W4ZDY5_STRPU
Peptide hormone binding, and Prolyl oligopeptidase family: W4XLF0_STRPU, W4Y0V2_STRPU, W4Y8L4_STRPU, W4YR79_STRPU, W4Z8V1_STRPU, W4ZDY5_STRPU
Mixed, incl. Hormone receptor domain, and Vasopressin receptor activity: W4XBI4_STRPU, W4XVG7_STRPU, W4Y9Q2_STRPU, W4YZL2_STRPU, W4Z6V4_STRPU, W4Z8V2_STRPU, W4ZBB2_STRPU
Neuropeptide binding: W4XIA1_STRPU, W4XSF9_STRPU, W4Y931_STRPU, W4Z480_STRPU, W4Z993_STRPU
Organic anion transporters, and Cell adhesion: W4XQ11_STRPU, W4XZT4_STRPU, W4Y9B0_STRPU, W4YT10_STRPU, W4Z627_STRPU, W4ZBT7_STRPU
Signal transduction by L1, and Melatonin receptor activity: W4XD27_STRPU, W4XHB6_STRPU, W4YLB6_STRPU, W4Z8X8_STRPU, W4ZFT2_STRPU
Phosphorylation of the APC/C: W4XLG0_STRPU, W4XQ06_STRPU, W4YUN6_STRPU, W4Z466_STRPU, W4ZE65_STRPU
Retinal binding, and Zona pellucida (ZP) domain: W4XIG0_STRPU, W4Y320_STRPU, W4YNP1_STRPU, W4YU23_STRPU, W4Z4N5_STRPU
Mixed, incl. Helix loop helix domain, and Homeodomain: SpRunt-1, Q2F7Z1_STRPU, Erg, Alx1, dri, W4XAT9_STRPU, NK2.2, W4XEC6_STRPU, W4XF11_STRPU, W4XG07_STRPU, W4XGW0_STRPU, W4XH10_STRPU, Ets1, W4XJV4_STRPU, W4XKU3_STRPU, W4XKV0_STRPU, W4XMS1_STRPU, W4XS36_STRPU, W4XTN6_STRPU, W4XUP2_STRPU, W4XWP0_STRPU, W4XXF0_STRPU, W4Y8J1_STRPU, W4YAD2_STRPU, W4YAX0_STRPU, W4YCI5_STRPU, W4YCU1_STRPU, W4YEI3_STRPU, W4YFJ9_STRPU, W4YFK4_STRPU, W4YFU3_STRPU, PMAR1, W4YHX4_STRPU, W4YKM8_STRPU, W4YKM9_STRPU, W4YN71_STRPU, W4YPA8_STRPU, SuPaxB, W4YSR8_STRPU, W4YSW9_STRPU, W4YWB6_STRPU, W4YWQ7_STRPU, W4YZN3_STRPU, W4Z357_STRPU, W4Z6G6_STRPU, W4Z6G7_STRPU, W4Z7H4_STRPU, W4ZBU8_STRPU, W4ZEK7_STRPU, W4ZFL3_STRPU, W4ZFV0_STRPU, W4ZGM7_STRPU, W4ZH12_STRPU, W4ZHG1_STRPU, W4ZIS7_STRPU, W4ZIY1_STRPU, W4ZJW0_STRPU, W4ZLE9_STRPU
Mixed, incl. Erythroblast transformation specific domain, and RUNX1 regulates transcription of genes involved in BCR signaling: SpRunt-1, Q2F7Z1_STRPU, Erg, Alx1, W4XEC6_STRPU, Ets1, W4XKU3_STRPU, W4XS36_STRPU, W4XTN6_STRPU, W4XWP0_STRPU, W4XXF0_STRPU, W4YAX0_STRPU, W4YCU1_STRPU, W4YFJ9_STRPU, W4YFK4_STRPU, W4YFU3_STRPU, PMAR1, W4YHX4_STRPU, W4YKM8_STRPU, W4YKM9_STRPU, W4YN71_STRPU, W4YPA8_STRPU, SuPaxB, W4YSR8_STRPU, W4YWB6_STRPU, W4YWQ7_STRPU, W4Z357_STRPU, W4ZFL3_STRPU, W4ZFV0_STRPU, W4ZGM7_STRPU, W4ZHG1_STRPU, W4ZIS7_STRPU, W4ZJW0_STRPU, W4ZLE9_STRPU
Mixed, incl. NGF-stimulated transcription, and E-box binding: W4XEC6_STRPU, W4XKU3_STRPU, W4XS36_STRPU, W4XXF0_STRPU, W4YAX0_STRPU, W4YCU1_STRPU, W4YHX4_STRPU, W4YKM8_STRPU, W4YKM9_STRPU, W4YN71_STRPU, W4YSR8_STRPU, W4Z357_STRPU, W4ZFL3_STRPU, W4ZHG1_STRPU, W4ZIS7_STRPU, W4ZLE9_STRPU
Mixed, incl. NGF-stimulated transcription, and E-box binding: W4XKU3_STRPU, W4XS36_STRPU, W4YCU1_STRPU, W4YHX4_STRPU, W4YKM8_STRPU, W4YKM9_STRPU, W4YSR8_STRPU, W4Z357_STRPU, W4ZFL3_STRPU, W4ZHG1_STRPU, W4ZIS7_STRPU
Mixed, incl. Embryonic hemopoiesis, and NGF-stimulated transcription: W4YCU1_STRPU, W4YKM9_STRPU, W4Z357_STRPU, W4ZFL3_STRPU, W4ZIS7_STRPU
Mixed, incl. Erythroblast transformation specific domain, and RUNX1 regulates transcription of genes involved in BCR signaling: SpRunt-1, Q2F7Z1_STRPU, Erg, Alx1, Ets1, W4XTN6_STRPU, W4XWP0_STRPU, W4YFJ9_STRPU, W4YFK4_STRPU, W4YFU3_STRPU, PMAR1, SuPaxB, W4YWB6_STRPU, W4YWQ7_STRPU, W4ZFV0_STRPU, W4ZGM7_STRPU, W4ZJW0_STRPU
Mixed, incl. RUNX1 regulates transcription of genes involved in BCR signaling, and Runt domain: SpRunt-1, Q2F7Z1_STRPU, Ets1, W4XTN6_STRPU, W4XWP0_STRPU, W4YFK4_STRPU, SuPaxB, W4YWQ7_STRPU, W4ZFV0_STRPU, W4ZGM7_STRPU
Oncogene Induced Senescence, and Paired box: Ets1, W4XWP0_STRPU, SuPaxB, W4ZFV0_STRPU, W4ZGM7_STRPU
Mixed, incl. Regulation of beta-cell development, and Neuron fate commitment: dri, W4XAT9_STRPU, NK2.2, W4XF11_STRPU, W4XG07_STRPU, W4XGW0_STRPU, W4XH10_STRPU, W4XJV4_STRPU, W4XKV0_STRPU, W4XMS1_STRPU, W4XUP2_STRPU, W4Y8J1_STRPU, W4YAD2_STRPU, W4YCI5_STRPU, W4YEI3_STRPU, W4YSW9_STRPU, W4YZN3_STRPU, W4Z6G6_STRPU, W4Z6G7_STRPU, W4Z7H4_STRPU, W4ZBU8_STRPU, W4ZEK7_STRPU, W4ZH12_STRPU, W4ZIY1_STRPU
Mixed, incl. Neuron fate commitment, and Regulation of beta-cell development: dri, W4XAT9_STRPU, NK2.2, W4XF11_STRPU, W4XGW0_STRPU, W4XJV4_STRPU, W4XMS1_STRPU, W4XUP2_STRPU, W4YAD2_STRPU, W4YCI5_STRPU, W4YSW9_STRPU, W4YZN3_STRPU, W4Z6G6_STRPU, W4Z6G7_STRPU, W4ZBU8_STRPU, W4ZH12_STRPU, W4ZIY1_STRPU
Neuron fate commitment, and Regulation of beta-cell development: NK2.2, W4XF11_STRPU, W4XGW0_STRPU, W4XUP2_STRPU, W4YAD2_STRPU, W4YCI5_STRPU, W4Z6G6_STRPU, W4Z6G7_STRPU, W4ZH12_STRPU, W4ZIY1_STRPU
Neuron fate commitment, and Regulation of glial cell differentiation: NK2.2, W4XGW0_STRPU, W4YAD2_STRPU, W4Z6G7_STRPU, W4ZIY1_STRPU
Mixed, incl. Transcriptional regulator, SIX1, N-terminal SD domain, and BRIGHT, ARID (A/T-rich interaction domain) domain: dri, W4XAT9_STRPU, W4XJV4_STRPU, W4XMS1_STRPU, W4YSW9_STRPU, W4YZN3_STRPU, W4ZBU8_STRPU
Mixed, incl. Acetyltransferase (GNAT) family, and Exocrine system development: W4XG07_STRPU, W4XH10_STRPU, W4XKV0_STRPU, W4YEI3_STRPU, W4Z7H4_STRPU
Mixed, incl. High mobility group, and Embryonic heart tube development: gatae, SoxB1, W4XC71_STRPU, W4XGT6_STRPU, W4XNK3_STRPU, W4XPY5_STRPU, W4Y3W6_STRPU, W4Y400_STRPU, W4Y5T2_STRPU, W4Y697_STRPU, W4Y8E9_STRPU, W4YBC3_STRPU, W4YDH4_STRPU, W4YDL3_STRPU, W4YEI9_STRPU, W4YGA8_STRPU, W4YKW0_STRPU, W4YKX7_STRPU, W4YM58_STRPU, W4YNA9_STRPU, W4YRF8_STRPU, W4YRF9_STRPU, W4YU71_STRPU, W4YWY5_STRPU, W4Z6V0_STRPU, SoxB2, W4ZDQ0_STRPU
Mixed, incl. High mobility group, and Transcriptional Regulation by VENTX: SoxB1, W4XGT6_STRPU, W4XNK3_STRPU, W4Y400_STRPU, W4Y5T2_STRPU, W4YDH4_STRPU, W4YDL3_STRPU, W4YEI9_STRPU, W4YGA8_STRPU, W4YKW0_STRPU, W4YKX7_STRPU, W4YM58_STRPU, W4YU71_STRPU, SoxB2, W4ZDQ0_STRPU
High mobility group, and Negative regulation of steroid metabolic process: SoxB1, W4XGT6_STRPU, W4Y5T2_STRPU, W4YDL3_STRPU, W4YEI9_STRPU, W4YKW0_STRPU, W4YM58_STRPU, SoxB2
Transcriptional Regulation by VENTX, and Found in Pit-Oct-Unc transcription factors: W4XNK3_STRPU, W4Y400_STRPU, W4YDH4_STRPU, W4YGA8_STRPU, W4YKX7_STRPU, W4YU71_STRPU
Mixed, incl. Embryonic heart tube development, and Zinc finger, GATA-type: gatae, W4XC71_STRPU, W4XPY5_STRPU, W4Y3W6_STRPU, W4Y697_STRPU, W4Y8E9_STRPU, W4YBC3_STRPU, W4YNA9_STRPU, W4YRF8_STRPU, W4YRF9_STRPU, W4YWY5_STRPU, W4Z6V0_STRPU
Mixed, incl. Physiological factors, and Zinc finger, GATA-type: gatae, W4XPY5_STRPU, W4YNA9_STRPU, W4YRF9_STRPU, W4YWY5_STRPU
Mixed, incl. Homeobox, conserved site, and DNA-binding transcription repressor activity, RNA polymerase II-specific: OTX, W4YIZ4_STRPU, W4YT12_STRPU, W4ZGA9_STRPU, W4ZH26_STRPU
Mixed, incl. Alpha helical coiled-coil rod protein (HCR), and Transcriptional regulator, SIX1, N-terminal SD domain: W4XC85_STRPU, W4XI64_STRPU, W4XKX5_STRPU, W4Y6E7_STRPU, W4YDN9_STRPU, Six1, W4YNK3_STRPU, W4YRZ6_STRPU, W4Z6K2_STRPU, W4ZDF7_STRPU, W4ZIP6_STRPU
Transcriptional regulator, SIX1, N-terminal SD domain, and Negative regulation of signal transduction in absence of ligand: W4YDN9_STRPU, Six1, W4YNK3_STRPU, W4YRZ6_STRPU, W4ZIP6_STRPU
Alpha helical coiled-coil rod protein (HCR), and OAR motif: W4XC85_STRPU, W4XI64_STRPU, W4Y6E7_STRPU, W4Z6K2_STRPU, W4ZDF7_STRPU
Mixed, incl. Domain first found  in the mice T locus (Brachyury) protein, and Negative regulation of hematopoietic progenitor cell differentiation: Not, W4XGS5_STRPU, W4XGV5_STRPU, W4XJL8_STRPU, W4XJL9_STRPU, W4XLT6_STRPU, W4XT74_STRPU, W4XZ84_STRPU, FoxG, W4Y2E3_STRPU, W4YB91_STRPU, W4YBQ3_STRPU, W4YHA8_STRPU, Prox1, W4YWY6_STRPU, W4Z1H2_STRPU, W4Z7S0_STRPU, W4Z9U2_STRPU, W4ZBQ2_STRPU
Mostly uncharacterized, incl. The CUT domain is a DNA-binding domain often found in combination with a downstream homeodomain., and FOXO-mediated transcription of cell cycle genes: W4XJL8_STRPU, W4XJL9_STRPU, W4XT74_STRPU, W4XZ84_STRPU, FoxG, W4Y2E3_STRPU, W4YBQ3_STRPU, W4YHA8_STRPU, Prox1, W4Z9U2_STRPU, W4ZBQ2_STRPU
Mixed, incl. FOXO-mediated transcription of cell cycle genes, and Domain first found  in the mice T locus (Brachyury) protein: W4XT74_STRPU, FoxG, W4YBQ3_STRPU, W4Z9U2_STRPU, W4ZBQ2_STRPU
Domain first found  in the mice T locus (Brachyury) protein, and Negative regulation of hematopoietic progenitor cell differentiation: Not, W4XGV5_STRPU, W4XLT6_STRPU, W4YB91_STRPU, W4YWY6_STRPU, W4Z1H2_STRPU
Homeobox, and PBC domain: A7Z0B7_STRPU, Hox1, W4XAJ1_STRPU, W4XAJ3_STRPU, Snail, W4XGW3_STRPU, W4XGW4_STRPU, W4XGW5_STRPU, W4XGW6_STRPU, Dlx, W4XK93_STRPU, W4XLV1_STRPU, W4XP37_STRPU, W4XPU8_STRPU, W4XUY8_STRPU, IrxA, W4Y654_STRPU, W4Y7U1_STRPU, W4Y939_STRPU, W4YCF7_STRPU, W4YEZ7_STRPU, W4YIN8_STRPU, W4YNH5_STRPU, W4YQP6_STRPU, W4YT15_STRPU, W4YXJ7_STRPU, W4YXR8_STRPU, W4YZM9_STRPU, Msx, W4Z299_STRPU, Tbx2/3, W4Z6H5_STRPU, W4ZBG3_STRPU, W4ZBH4_STRPU, Lox, W4ZHA6_STRPU, W4ZL95_STRPU
